Ascorbate and aldarate metabolism - Centruroides vittatus (striped bark scorpion)
KEGG pathway cvs00053
Organism: Centruroides vittatus (striped bark scorpion) (Eukaryotes > Animals > other Arthropods > Chelicerates)
The steps and any description are KEGG's general ones. This genome's genes are matched to them by orthology.
Only part of this genome's gene assignments is listed here.
Class: Metabolism > Carbohydrate metabolism

[Ascorbate biosynthesis, animals, glucose-1P => ascorbate (module M00129, partly present)]
1. D-Glucose 1-phosphate => UDP-glucose. Reaction R00289.
2. UDP-glucose => UDP-glucuronate. UDP-glucose + H2O + 2 NAD+ <=> UDP-glucuronate + 2 NADH + 2 H+ (R00286, EC 1.1.1.22). Catalysed by UDPglucose 6-dehydrogenase: sgl (136987559).
3. UDP-glucuronate <=> beta-D-Glucuronoside. Reaction R01383.
4. beta-D-Glucuronoside => D-Glucuronate. H2O + beta-D-Glucuronoside <=> D-Glucuronate + Alcohol (R01478, EC 3.2.1.31). Catalysed by beta-glucuronidase: 136978441.
5. D-Glucuronate <=> L-Gulonate. L-Gulonate + NADP+ <=> D-Glucuronate + NADPH + H+ (R01481, EC 1.1.1.2). Catalysed by alcohol dehydrogenase (NADP+): 136984837.
6. L-Gulonate <=> L-Gulono-1,4-lactone. L-Gulono-1,4-lactone + H2O <=> L-Gulonate (R02933, EC 3.1.1.17). Catalysed by gluconolactonase: 136987546.
7. L-Gulono-1,4-lactone => Ascorbate. L-Gulono-1,4-lactone + Oxygen <=> L-xylo-Hexulonolactone + Hydrogen peroxide (R03184, EC 1.1.3.8). Catalysed by L-gulonolactone oxidase: 136981498. Then: Ascorbate <=> L-xylo-Hexulonolactone (R00647). Non-enzymatic. Alternatively: L-Gulono-1,4-lactone + Oxygen <=> Ascorbate + Hydrogen peroxide (R10053, EC 1.1.3.8). Catalysed by L-gulonolactone oxidase: 136981498.

[Further reactions]
myo-Inositol => D-Glucuronate. myo-Inositol + Oxygen <=> D-Glucuronate + H2O (R01184, EC 1.13.99.1). Catalysed by inositol oxygenase: 136980292, 136990613.
D-Glucuronolactone <=> D-Glucarate. D-Glucuronolactone + NAD+ + 2 H2O <=> D-Glucarate + NADH + H+ (R02957, EC 1.2.1.3). Catalysed by aldehyde dehydrogenase (NAD+): 136972287, Aldh (136979747); aldehyde dehydrogenase family 9 member A1: 136969160; aldehyde dehydrogenase family 7 member A1: Aldh7A1 (136983514).
2,5-Dioxopentanoate <=> 2-Oxoglutarate. 2,5-Dioxopentanoate + NADP+ + H2O <=> 2-Oxoglutarate + NADPH + H+ (R00264, EC 1.2.1.3). Catalysed by aldehyde dehydrogenase (NAD+): 136972287, Aldh.
